AGORA2 Lactobacillus reuteri ATCC 53608: Nucleotide interconversion
Organism: Lactobacillus reuteri ATCC 53608
61 reactions and 44 genes.
Reactions are grouped by the subsystem they have in other AGORA2 strains.

1. Adenylate Kinase (ADK1), EC 2.7.4.3
   AMP + ATP ⇌ 2 ADP  (cytoplasm)
   Genes: 927703.3.620_17.peg

2. adenylate kinase (Inorganic triphosphate) (ADK2), EC 2.7.4.3
   AMP + triphosphate(5-) ⇌ ADP + Diphosphate  (cytoplasm)
   Genes: WP_003664538.1 or LRATCC53608_RS02715

3. Adentylate Kinase (GTP) (ADK3), EC 2.7.4.10, 2.7.4.4
   AMP + GTP ⇌ ADP + GDP  (cytoplasm)
   Genes: 927703.3.620_17.peg

4. Adenosine Kinase (ADNK1), EC 2.7.1.20, 2.7.1.74
   Adenosine + ATP → ADP + AMP + H+  (cytoplasm)
   Genes: WP_003675753.1 or LRATCC53608_RS03775

5. ADPribose Diphosphatase (ADPRDP), EC 3.6.1.13
   ADPribose + H2O → AMP + 2 H+ + alpha-D-Ribose 5-phosphate  (cytoplasm)
   Genes: LRATCC53608_RS05680 or LRATCC53608_RS06545

6. 3, 5-Bisphosphate Nucleotidase (BPNT), EC 3.1.3.7, 3.1.3.97
   H2O + adenosine 3,5-bismonophosphate(4-) → AMP + phosphate  (cytoplasm)

7. ATPcytidine 5-Phosphotransferase (CYTDK1), EC 2.7.1.213, 2.7.1.48
   ATP + Cytidine → ADP + CMP + H+  (cytoplasm)
   Genes: LRATCC53608_RS03925 or WP_003668449.1

8. cytidine kinase (GTP) (CYTDK2), EC 2.7.1.213, 2.7.1.48
   Cytidine + GTP → CMP + GDP + H+  (cytoplasm)
   Genes: LRATCC53608_RS03925 or WP_003668449.1

9. Cytidylate Kinase (CMP) (CYTK1), EC 2.7.4.14, 2.7.4.25
   ATP + CMP ⇌ ADP + CDP  (cytoplasm)
   Genes: LRATCC53608_RS05790 or WP_003674242.1

10. adenylate kinase (CTP) (ADK5)
   AMP + CTP ⇌ ADP + CDP  (cytoplasm)
   Genes: 927703.3.620_17.peg

11. Nucleoside-Diphosphate Kinase (ATP:CDP) (NDPK3), EC 2.7.4.6
   ATP + CDP ⇌ ADP + CTP  (cytoplasm)
   Genes: LRATCC53608_RS08905 or WP_003665559.1

12. ribonucleoside-triphosphate reductase (CTP) (RNTR3), EC 1.17.4.2
   CTP + Reduced thioredoxin → dCTP + H2O + Oxidized thioredoxin  (cytoplasm)
   Genes: LRATCC53608_RS03425

13. adenylate kinase (dCTP) (ADK8)
   AMP + dCTP ⇌ ADP + dCDP  (cytoplasm)
   Genes: 927703.3.620_17.peg

14. Cytidylate Kinase (dCMP) (CYTK2), EC 2.7.4.13, 2.7.4.14, 2.7.4.25
   ATP + dCMP ⇌ ADP + dCDP  (cytoplasm)
   Genes: LRATCC53608_RS05790 or WP_003674242.1

15. Nucleoside-Diphosphate Kinase (ATP:dCDP) (NDPK7), EC 2.7.4.6
   ATP + dCDP ⇌ ADP + dCTP  (cytoplasm)
   Genes: LRATCC53608_RS08905 or WP_003665559.1

16. Ribonucleoside-Diphosphate Reductase (CDP) (RNDR3), EC 1.17.4.1
   CDP + Reduced thioredoxin → dCDP + H2O + Oxidized thioredoxin  (cytoplasm)
   Genes: LRATCC53608_RS08190 and (LRATCC53608_RS05280 or LRATCC53608_RS01310) and LRATCC53608_RS08195

17. Deoxyadenosine Kinase (DADNK), EC 2.7.1.145, 2.7.1.74, 2.7.1.76
   ATP + 2-deoxyadenosine → ADP + dAMP(2-) + H+  (cytoplasm)
   Genes: (LRATCC53608_RS03545 or LRATCC53608_RS02510 or LRATCC53608_RS10120) and (LRATCC53608_RS03545 or LRATCC53608_RS10120 or LRATCC53608_RS02510)

18. ATP:AMP Phosphotransferase Ec:2.7.4.11 (r0345)
   ATP + dAMP(2-) ⇌ ADP + dADP  (cytoplasm)
   Genes: WP_003664538.1 or LRATCC53608_RS02715

19. adenylate kinase (dATP) (ADK7)
   AMP + dATP ⇌ ADP + dADP  (cytoplasm)
   Genes: 927703.3.620_17.peg

20. guanylate kinase (GMPdATP) (GK2), EC 2.7.4.8
   dATP + GMP ⇌ dADP + GDP  (cytoplasm)
   Genes: LRATCC53608_RS04130 or WP_003675042.1 or WP_003663856.1 or LRATCC53608_RS01950

21. Nucleoside-Diphosphate Kinase (ATP:dADP) (NDPK8), EC 2.7.4.6
   ATP + dADP ⇌ ADP + dATP  (cytoplasm)
   Genes: LRATCC53608_RS08905 or WP_003665559.1

22. Deoxyuridine Kinase (ATP:Deoxyuridine) (DURIK1), EC 2.7.1.145, 2.7.1.21
   ATP + Deoxyuridine → ADP + dUMP + H+  (cytoplasm)
   Genes: WP_003667548.1 or LRATCC53608_RS07445

23. Thymidylate Synthase (TMDS), EC 2.1.1.45
   dUMP + 5,10-Methylenetetrahydrofolate → 7,8-Dihydrofolate + dTMP  (cytoplasm)
   Genes: 927703.3.196_20.peg

24. DTMP Kinase (DTMPK), EC 2.7.4.12, 2.7.4.13, 2.7.4.9
   ATP + dTMP → ADP + dTDP  (cytoplasm)
   Genes: LRATCC53608_RS08150 or WP_003676327.1

25. adenylate kinase (dTTP) (ADK10)
   AMP + dTTP ⇌ ADP + dTDP  (cytoplasm)
   Genes: 927703.3.620_17.peg

26. Nucleoside-Diphosphate Kinase (ATP:dTDP) (NDPK4), EC 2.7.4.6
   ATP + dTDP ⇌ ADP + dTTP  (cytoplasm)
   Genes: LRATCC53608_RS08905 or WP_003665559.1

27. ATP:dUMP Phosphotransferase (URIDK3), EC 3.2.1.18
   ATP + dUMP ⇌ ADP + dUDP  (cytoplasm)
   Genes: LRATCC53608_RS01950 or WP_003663856.1 or WP_003675042.1 or LRATCC53608_RS04130 or WP_003676327.1

28. adenylate kinase (dUTP) (ADK11)
   AMP + dUTP ⇌ ADP + dUDP  (cytoplasm)
   Genes: 927703.3.620_17.peg

29. Nucleoside-Diphosphate Kinase (ATP:dUDP) (NDPK6), EC 2.7.4.6
   ATP + dUDP ⇌ ADP + dUTP  (cytoplasm)
   Genes: LRATCC53608_RS08905 or WP_003665559.1

30. Deoxyuridine Phosphorylase (DURIPP), EC 2.4.2.1, 2.4.2.2, 2.4.2.3, 2.4.2.4
   Deoxyuridine + phosphate ⇌ 2-Deoxy-D-ribose 1-phosphate + uracil  (cytoplasm)
   Genes: LRATCC53608_RS09415 or WP_004562444.1 or LRATCC53608_RS09420 or WP_003665392.1

31. Guanosine ribohydrolase (GNNUC), EC 3.2.2.1
   Guanosine + H2O → Guanine + D-ribose  (cytoplasm)
   Genes: LRATCC53608_RS01845 or LRATCC53608_RS09475 or LRATCC53608_RS05535

32. Inosine hydrolase (INSH), EC 3.2.2.8
   H2O + Inosine → Hypoxanthine + D-ribose  (cytoplasm)
   Genes: LRATCC53608_RS09475 or LRATCC53608_RS05535 or LRATCC53608_RS01845 or WP_003675755.1

33. Nucleoside-Diphosphate Kinase (ATP:GDP) (NDPK1), EC 2.7.4.6
   ATP + GDP ⇌ ADP + GTP  (cytoplasm)
   Genes: LRATCC53608_RS08905 or WP_003665559.1

34. Nucleoside-Diphosphate Kinase (ATP:DIDP) (NDPK10), EC 2.7.4.6
   ATP + dIDP ⇌ ADP + dITP(4-)  (cytoplasm)
   Genes: WP_003665559.1

35. Nucleoside-Diphosphate Kinase (ATP:UDP) (NDPK2), EC 2.7.4.6
   ATP + UDP ⇌ ADP + UTP  (cytoplasm)
   Genes: 927703.3.434_16.peg

36. CTP Synthase (NH3) (CTPS1), EC 6.3.4.2
   ATP + Ammonium + UTP → ADP + CTP + 2 H+ + phosphate  (cytoplasm)
   Genes: LRATCC53608_RS08775

37. UTPcytidine 5-phosphotransferase (CYTDK4), EC 2.7.1.48
   Cytidine + UTP → CMP + H+ + UDP  (cytoplasm)
   Genes: LRATCC53608_RS03925 or WP_003668449.1

38. ribonucleoside-triphosphate reductase (UTP) (RNTR4), EC 1.17.4.2
   Reduced thioredoxin + UTP → dUTP + H2O + Oxidized thioredoxin  (cytoplasm)
   Genes: LRATCC53608_RS03425

39. Uridine triphosphate:AMP phosphotransferase (UTPATPT), EC 2.7.4.10
   AMP + UTP ⇌ ADP + UDP  (cytoplasm)
   Genes: 927703.3.620_17.peg

40. ATP:nucleoside-phosphate phosphotransferase (NPPH)
   ATP + Nucleoside phosphate ⇌ ADP + Nucleoside diphosphate  (cytoplasm)
   Genes: WP_003675042.1 or LRATCC53608_RS04130 or LRATCC53608_RS01950 or WP_003663856.1

41. Purine-Nucleoside Phosphorylase (Adenosine) (PUNP1), EC 2.4.2.1
   Adenosine + phosphate ⇌ Adenine + alpha-D-Ribose 1-phosphate  (cytoplasm)
   Genes: LRATCC53608_RS09415 or WP_003665392.1

42. Purine-Nucleoside Phosphorylase (Xanthosine) (PUNP7), EC 2.4.2.-, 2.4.2.1
   phosphate + xanthosine ⇌ alpha-D-Ribose 1-phosphate + Xanthine  (cytoplasm)
   Genes: LRATCC53608_RS09415 or WP_003665392.1

43. Ribonucleoside-Diphosphate Reductase (ADP) (RNDR1), EC 1.17.4.1
   ADP + Reduced thioredoxin → dADP + H2O + Oxidized thioredoxin  (cytoplasm)
   Genes: (LRATCC53608_RS01310 or LRATCC53608_RS05280) and LRATCC53608_RS08190 and LRATCC53608_RS08195

44. Ribonucleoside-Diphosphate Reductase (GDP) (RNDR2), EC 1.17.4.1
   GDP + Reduced thioredoxin → dGDP + H2O + Oxidized thioredoxin  (cytoplasm)
   Genes: (LRATCC53608_RS01310 or LRATCC53608_RS05280) and LRATCC53608_RS08190 and LRATCC53608_RS08195

45. adenylate kinase (dGTP) (ADK9)
   AMP + dGTP ⇌ ADP + dGDP  (cytoplasm)
   Genes: 927703.3.620_17.peg

46. Deoxyguanylate Kinase (dGMP:ATP) (DGK1), EC 2.7.4.12, 2.7.4.13, 2.7.4.8
   ATP + dGMP ⇌ ADP + dGDP  (cytoplasm)
   Genes: LRATCC53608_RS04130 or WP_003675042.1 or WP_003663856.1 or LRATCC53608_RS01950 or LRATCC53608_RS04130 or WP_003675042.1 or WP_003663856.1 or LRATCC53608_RS01950

47. Nucleoside-Diphosphate Kinase (ATP:dGDP) (NDPK5), EC 2.7.4.6
   ATP + dGDP ⇌ ADP + dGTP  (cytoplasm)
   Genes: LRATCC53608_RS08905 or WP_003665559.1

48. Ribonucleoside-Diphosphate Reductase (UDP) (RNDR4), EC 1.17.4.1
   Reduced thioredoxin + UDP → dUDP + H2O + Oxidized thioredoxin  (cytoplasm)
   Genes: LRATCC53608_RS08190 and (LRATCC53608_RS05280 or LRATCC53608_RS01310) and LRATCC53608_RS08195

49. ribonucleoside-triphosphate reductase (ATP) (RNTR1), EC 1.17.4.2
   ATP + Reduced thioredoxin → dATP + H2O + Oxidized thioredoxin  (cytoplasm)
   Genes: LRATCC53608_RS03425

50. ribonucleoside-triphosphate reductase (GTP) (RNTR2), EC 1.17.4.2
   GTP + Reduced thioredoxin → dGTP + H2O + Oxidized thioredoxin  (cytoplasm)
   Genes: LRATCC53608_RS03425

51. Thymidine Kinase (ATP:Thymidine) (TMDK1), EC 2.7.1.145, 2.7.1.21
   ATP + Thymidine → ADP + dTMP + H+  (cytoplasm)
   Genes: LRATCC53608_RS07445 or WP_003667548.1

52. UMP Kinase (UMPK), EC 2.7.4.14, 2.7.4.22, 2.7.4.4
   ATP + UMP ⇌ ADP + UDP  (cytoplasm)
   Genes: LRATCC53608_RS02715 or WP_003664538.1 or WP_003663856.1 or LRATCC53608_RS01950 or LRATCC53608_RS04130 or WP_003675042.1

53. Xanthosine hydrolase (XTSNH), EC 3.2.2.8
   H2O + xanthosine → D-ribose + Xanthine  (cytoplasm)
   Genes: LRATCC53608_RS09475 or LRATCC53608_RS05535 or LRATCC53608_RS01845

54. ATP:Deoxyguanosine 5-Phosphotransferase (r0456), EC 2.7.1.113
   ATP + Deoxyguanosine → ADP + dGMP + H+  (cytoplasm)
   Genes: ((LRATCC53608_RS03545 or LRATCC53608_RS02510 or LRATCC53608_RS10120) and (LRATCC53608_RS02510 or LRATCC53608_RS10120 or LRATCC53608_RS03545)) or LRATCC53608_RS02510 or LRATCC53608_RS10120 or LRATCC53608_RS03545

55. Adenylosuccinate Synthase (ADSS), EC 6.3.4.4
   L-aspartate + GTP + IMP → N6-(1,2-Dicarboxyethyl)-AMP + GDP + 2 H+ + phosphate  (cytoplasm)
   Genes: 927703.3.1062.peg

56. ITPcytidine 5-phosphotransferase (CYTDK3), EC 2.7.4.14
   Cytidine + ITP(3-) → CMP + H+ + IDP(3-)  (cytoplasm)
   Genes: LRATCC53608_RS05790 or WP_003674242.1

57. Nucleoside-Diphosphate Kinase (ATP:IDP) (NDPK9), EC 2.7.4.6
   ATP + IDP(3-) ⇌ ADP + ITP(3-)  (cytoplasm)
   Genes: LRATCC53608_RS08905 or WP_003665559.1

58. Guanylate Kinase (GMP:ATP) (GK1), EC 2.7.4.8
   ATP + GMP ⇌ ADP + GDP  (cytoplasm)
   Genes: LRATCC53608_RS04130 or WP_003675042.1 or WP_003663856.1 or LRATCC53608_RS01950 or WP_003663856.1 or LRATCC53608_RS01950 or LRATCC53608_RS04130 or WP_003675042.1

59. GMP Reductase (GMPR), EC 1.7.1.7
   GMP + 2 H+ + NADPH → IMP + NADP+ + Ammonium  (cytoplasm)
   Genes: 927703.3.1063.peg

60. IMP Dehydrogenase (IMPD), EC 1.1.1.205
   H2O + IMP + NAD+ → H+ + NADH + Xanthosine 5-phosphate  (cytoplasm)
   Genes: 927703.3.742_19.peg

61. GMP Synthase (GMPS2), EC 6.3.5.2
   ATP + L-glutamine + H2O + Xanthosine 5-phosphate → AMP + L-glutamate + GMP + 2 H+ + Diphosphate  (cytoplasm)
   Genes: 927703.3.1375_17.peg